Nitrogen metabolism in Lactobacillus vini DSM 20605
Subsystem of EMBL GEMs Lactobacillus vini DSM 20605, a genome-scale metabolic model of Lactobacillus vini DSM 20605. It holds 3 reactions.
The model file names no subsystems; reactions are grouped by the subsystem or pathway that their identifiers have in BiGG, VMH, KEGG or MetaCyc, so a group may be only a fragment of its pathway.

reaction | equation | compartment | EC | gene rule | PMID
NO3R1bpp: Nitrate reductase (Ubiquinol-8) | Ubiquinol-8 [cytosol] + Nitrate [periplasm] => Ubiquinone-8 [cytosol] + H2O [periplasm] + Nitrite [periplasm] | several | - | - | -
NTRIR3pp: Nitrite Reductase (Ubiquinole-8, periplasm) | 3 Ubiquinol-8 [cytosol] + 2 H+ [periplasm] + Nitrite [periplasm] => 3 Ubiquinone-8 [cytosol] + 2 H2O [periplasm] + Ammonium [periplasm] | several | - | - | -
NTRIR4pp: Nitrite Reductase (Menaquinole-8, periplasm) | 3 Menaquinol 8 [cytosol] + 2 H+ [periplasm] + Nitrite [periplasm] => 3 Menaquinone 8 [cytosol] + 2 H2O [periplasm] + Ammonium [periplasm] | several | - | - | -